polyisoprenoid biosynthesis

Organism: Zea mays CML69
Source: MaizeGDB_E2P2_CML69 E2P2 pathway table (computationally predicted pathway/genome database)

Reactions in order:
1. geranyl diphosphate + 3-methylbut-3-en-1-yl diphosphate => (2E,6E)-farnesyl diphosphate + diphosphate (EC 2.5.1.10; FPPSYN-RXN)
   enzyme: (2E,6E)-farnesyl diphosphate synthase, encoded by Zm00020ab108360, Zm00020ab157070, Zm00020ab329980, Zm00020ab347270, Zm00020ab366160
2. (2E,6E)-farnesyl diphosphate + 3-methylbut-3-en-1-yl diphosphate => 2-cis,6-trans,10-trans-geranylgeranyl diphosphate + diphosphate (EC 2.5.1; RXN0-5180)
   no enzyme is linked to this step in the database
3. a di-trans, poly-cis-polyisoprenyl diphosphate + 3-methylbut-3-en-1-yl diphosphate => diphosphate + a di-trans, poly-cis-polyisoprenyl diphosphate (EC 2.5.1; UPPSYN-RXN)
   no enzyme is linked to this step in the database
   follows step 1
4. an all-trans-polyisoprenyl diphosphate + 3-methylbut-3-en-1-yl diphosphate => an all-trans-polyisoprenyl diphosphate + diphosphate (EC 2.5.1; OPPSYN-RXN)
   no enzyme is linked to this step in the database
   follows step 1

Genes (5): Zm00020ab108360, Zm00020ab157070, Zm00020ab329980, Zm00020ab347270, Zm00020ab366160

Identifier: PWYQT-4449
Pathway class: Cofactor, Carrier, and Vitamin Biosynthesis
Linked pathways: geranyl diphosphate -> geranyl diphosphate biosynthesis; all-trans-nonaprenyl diphosphate -> plastoquinol-9 biosynthesis I

Summary (from the reference record of this pathway):
General Information: Polyisoprenoid alcohols, such as polyisoprenols, are ubiquitous (even though they can be minor components) in membranes of most living organisms from bacteria, plants and mammals. They are hydrophobic linear polymers, consisting of up to twenty isoprene residues or a hundred carbon atoms (or many more in plants especially), linked head-to-tail, with a hydroxy group at one end (α-residue) and a hydrogen atom at the other (ω-end). In, polyprenols the α-residue has a double bond, which distinguishes them from the a dolichols (or dihydropolyprenols) where the double bond in the α-residue is hydroxylated. Polyisoprenoid alcohols are further differentiated by the geometrical configuration of the double bonds into three subgroups: (i) ω-di-trans-poly-cis-α, ω-tri-trans-poly-cis-α (rubber) (both subgroups are represented by the a cis,trans-polyisoprenyl diphosphate branch of this pathway), and ω-all-trans-α (an all-trans-polyisoprenyl diphosphate branch). For many years, it was assumed that polyprenols were only present in bacteria and plants, especially photosynthetic tissues, whereas dolichols were found in mammals or yeasts, but it is now known that dolichols can also occur at low levels in bacteria and plants and polyprenols in animal cells. Within a given species, components of one chain-length may predominate, but other homologues are usually present. The chain length of the main polyisoprenoid alcohols varies from 11 isoprene units in eubacteria, to 16 or 17 in Drosophila, 15 and 16 in yeasts, 19 in hamsters and 20 in pigs and humans. In plants, the range is from 8 to 22 units, but some species of plant have an additional class of polyprenols with up to 5000 units (rubbers [PMID 10803889]). In tissues, polyisoprenoid alcohols can be present in the free form, esterified with acetate or fatty acids, phosphorylated or monoglycosylated phosphorylated (various forms), depending on species and tissue. In Arabidopsis and many other higher plants, one of the most common trans-polyisoprenol is all-trans-nonaprenyl diphosphate, which contains nine isoprene units and is essential in the biosynthesis of plant quinones, such as ubiquinone-9 (UQ-9) and plastoquinone-9 (PQ-9) [PMID 12437513]. Plastoquinone and ubiquinone are known to be major prenylquinones in plants. Plastoquinone is essential for photosynthetic electron transfer in the chloroplast and ubiquinone is essential for respiratory electron transfer in the mitochondrion. Both quinones have the isoprenylated tail in the quinone structure moiety and the length of the prenyl side chain differs between species. Most plants possess nine or 10 units of the isoprenoid side chain of plastoquinone and ubiquinone: Arabidopsis contains PQ-9 and UQ-9. Two polyprenyl diphosphate synthases catalyzing this reaction have been identified in Arabidopsis (SPS1 and SPS2). SPS1 was shown to catalyze the formation of a range of polyprenyl diphosphate products when incubated in the presence of isopentenyl diphosphate and (2E,6E)-farnesyl diphosphate or geranylgeranyl diphosphate [PMID 15653808].
